Organism: Montanilutibacter psychrotolerans. Proteins placed by automatic annotation (unreviewed entries).

Sub-pathway: sulfite from sulfate
Step 1 of 3: sulfate adenylyltransferase (EC 2.7.7.4). Genes: cysD (EER27_08165, A0A3M8SY19)
  sulfate + ATP + H(+) = adenosine 5'-phosphosulfate + diphosphate [RHEA:18133]
Step 1 of 3: sulfate adenylyltransferase (EC 2.7.7.4); adenylyl-sulfate kinase (EC 2.7.1.25). Genes: cysN (EER27_08160, A0A3M8SUG7)
  sulfate + ATP + H(+) = adenosine 5'-phosphosulfate + diphosphate [RHEA:18133]
  adenosine 5'-phosphosulfate + ATP = 3'-phosphoadenylyl sulfate + ADP + H(+) [RHEA:24152]
Step 3 of 3: phosphoadenylyl-sulfate reductase (thioredoxin) (EC 1.8.4.8). Genes: cysH (EER27_01160, A0A3M8SZ21)
  [thioredoxin]-disulfide + sulfite + adenosine 3',5'-bisphosphate + 2 H(+) = [thioredoxin]-dithiol + 3'-phosphoadenylyl sulfate [RHEA:11724]

Sub-pathway: hydrogen sulfide from sulfite (NADPH route)
Step 1 of 1: assimilatory sulfite reductase (NADPH) (EC 1.8.1.2). Genes: EER27_01170 (A0A3M8SZD6), cysI (EER27_01165, A0A3M8T3G4)
  hydrogen sulfide + 3 NADP(+) + 3 H2O = sulfite + 3 NADPH + 4 H(+) [RHEA:13801]

Pathway: hydrogen sulfide biosynthesis (sulfur metabolism) in Montanilutibacter psychrotolerans.
